Pathway: Integrated stress response (ISR) signaling pathway - Poecilia reticulata (guppy)
KEGG pathway pret04156
Organism: Poecilia reticulata (guppy) (Eukaryotes > Animals > Fishes > other Teleostei)
The steps and any description are KEGG's general ones. This genome's genes are matched to them by orthology.
Class: Cellular Processes > Cell growth and death

Genes
eif2s1b (103457393): eukaryotic translation initiation factor 2 subunit 1 [K03237]
eif2s2 (103468027): translation initiation factor 2 subunit 2 [K03238]
eif2b1 (103473242): translation initiation factor eIF-2B subunit alpha [K03239]
eif2b5 (103478868): translation initiation factor eIF-2B subunit epsilon [K03240]
eif2b3 (103479621): translation initiation factor eIF-2B subunit gamma [K03241]
eif2s3 (103456996): translation initiation factor 2 subunit 3 [K03242]
eif2b4 (103457615): translation initiation factor eIF-2B subunit delta [K03680]
eif2b2 (103457602): translation initiation factor eIF-2B subunit beta [K03754]
hspa9 (103471002): stress-70 protein, mitochondrial [K04043]
hspd1 (103481914): 60 kDa heat shock protein, mitochondrial [K04077; EC 5.6.1.7]
hsp90ab1 (103457396): heat shock protein HSP 90-beta [K04079]
hsp90aa1.2 (103457915): heat shock protein HSP 90-alpha [K04079]
hsp90aa1.1 (103457917): heat shock protein HSP 90-alpha 1 [K04079]
atf4b (103468496): activating transcription factor 4b [K04374]
atf4a (103477731): cyclic AMP-dependent transcription factor ATF-4 [K04374]
ddit3 (103464404): DNA damage-inducible transcript 3 protein [K04452]
103469561: tumor necrosis factor receptor superfamily member 10B-like isoform X1 [K04722]
tnfrsfa (103473338): tumor necrosis factor receptor superfamily member 10B-like [K04722]
ppp1cb (103458750): serine/threonine-protein phosphatase PP1-beta catalytic subunit [K06269; EC 3.1.3.16]
ppp1caa (103468963): serine/threonine-protein phosphatase alpha-2 isoform-like [K06269; EC 3.1.3.16]
ppp1cc (103469528): serine/threonine-protein phosphatase PP1-gamma catalytic subunit [K06269; EC 3.1.3.16]
103480185: serine/threonine-protein phosphatase PP1-beta catalytic subunit [K06269; EC 3.1.3.16]
ppp1cab (103481373): serine/threonine-protein phosphatase alpha-2 isoform-like [K06269; EC 3.1.3.16]
mtor (103467091): serine/threonine-protein kinase mTOR isoform X1 [K07203; EC 2.7.11.1]
rptor (103463551): regulatory-associated protein of mTOR isoform X1 [K07204]
chac1 (103457928): glutathione-specific gamma-glutamylcyclotransferase 1 [K07232; EC 4.3.2.7]
103458505: glutathione-specific gamma-glutamylcyclotransferase 1-like [K07232; EC 4.3.2.7]
chac2 (103481554): putative glutathione-specific gamma-glutamylcyclotransferase 2 [K07232; EC 4.3.2.7]
mlst8 (103481142): target of rapamycin complex subunit LST8 [K08266]
103476839: DNA-damage-inducible transcript 4 [K08270]
ddit4 (103481453): DNA-damage-inducible transcript 4 [K08270]
103460102: gamma-aminobutyric acid receptor-associated protein-like 2 [K08341]
gabarapl2 (103466299): gamma-aminobutyric acid receptor-associated protein-like 2 [K08341]
103478027: gamma-aminobutyric acid receptor-associated protein-like 1 [K08341]
gabarapa (103480454): gamma-aminobutyric acid receptor-associated protein [K08341]
lonp1 (103464218): lon protease homolog, mitochondrial isoform X1 [K08675; EC 3.4.21.53]
eif2ak3 (103458264): eukaryotic translation initiation factor 2-alpha kinase 3 [K08860; EC 2.7.11.1]
atf3 (103457104): cyclic AMP-dependent transcription factor ATF-3 [K09032]
atf5b (103474297): uncharacterized protein atf5b isoform X1 [K09044]
hspa5 (103473829): 78 kDa glucose-regulated protein [K09490; EC 5.6.1.10]
telo2 (103481089): telomere length regulation protein TEL2 homolog [K11137]
akt1s1 (103468981): proline-rich AKT1 substrate 1 [K16184]
eif2ak1 (103482162): eukaryotic translation initiation factor 2-alpha kinase 1 isoform X1 [K16194; EC 2.7.11.1]
eif2ak2 (103477270): interferon-induced, double-stranded RNA-activated protein kinase-like isoform X1 [K16195; EC 2.7.11.1]
eif2ak4 (103458531): eIF-2-alpha kinase GCN2 [K16196; EC 2.7.11.1]
ppp1r15b (103464252): protein phosphatase 1 regulatory subunit 15B [K17558]
103465711: protein phosphatase 1 regulatory subunit 15B [K17558]
103464789: tribbles homolog 2-like [K19518]
103472075: growth factor receptor-bound protein 10-like isoform X1 [K20064]
grb10b (103478361): growth factor receptor-bound protein 10 [K20064]
103465557: DEP domain-containing mTOR-interacting protein-like isoform X1 [K20402]
deptor (103478420): DEP domain-containing mTOR-interacting protein isoform X1 [K20402]
tti1 (103467084): TELO2-interacting protein 1 homolog isoform X1 [K20403]
fgf21 (103481230): fibroblast growth factor 21 [K22429]
chchd2 (103474562): coiled-coil-helix-coiled-coil-helix domain-containing protein 2 [K22758]
oma1 (103463781): LOW QUALITY PROTEIN: metalloendopeptidase OMA1, mitochondrial [K23010; EC 3.4.24.-]
